Pentose phosphate pathway in Haemophilus parahaemolyticus (metagenomic species pangenome msp_1801)
Subsystem of Gut microbiome atlas model msp_1801, a genome-scale metabolic model of Haemophilus parahaemolyticus (metagenomic species pangenome msp_1801). It holds 8 reactions.
The model file names no subsystems; reactions are grouped by the subsystem or pathway that their identifiers have in BiGG, VMH, KEGG or MetaCyc, so a group may be only a fragment of its pathway.

1. ATP:D-ribose 5-phosphotransferase (rxn00772), EC 2.7.1.15
   ATP + D-Ribose → ADP + ribose-5-phosphate  (cytosol)

2. ATP:D-ribose-5-phosphate pyrophosphotransferase (rxn00770), EC 2.7.6.1
   ATP + ribose-5-phosphate → AMP + PRPP  (cytosol)

3. 2-Deoxy-D-ribose-5-phosphate acetaldehyde-lyase (rxn00784), EC 4.1.2.4
   deoxyribose-5-phosphate ⇌ Acetaldehyde + Glyceraldehyde3-phosphate  (cytosol)

4. Sedoheptulose-7-phosphate:D-glyceraldehyde-3-phosphate (rxn01200), EC 2.2.1.1
   Glyceraldehyde3-phosphate + Sedoheptulose7-phosphate → ribose-5-phosphate + D-Xylulose5-phosphate  (cytosol)

5. 2-dehydro-3-deoxy-D-gluconate-6-phosphate (rxn03884), EC 4.1.2.14
   2-Keto-3-deoxy-6-phosphogluconate ⇌ Pyruvate + Glyceraldehyde3-phosphate  (cytosol)

6. beta-D-Glucose-6-phosphate:NADP+ 1-oxoreductase (rxn01975), EC 1.1.1.49
   NADP + beta-D-Glucose 6-phosphate ⇌ NADPH + H+ + 6-phospho-D-glucono-1-5-lactone  (cytosol)

7. 6-Phospho-D-glucono-1,5-lactone lactonohydrolase (rxn01476), EC 3.1.1.31
   H2O + 6-phospho-D-glucono-1-5-lactone → H+ + 6-Phospho-D-gluconate  (cytosol)

8. 6-Phospho-D-gluconate:NADP+ 2-oxidoreductase (decarboxylating) (rxn01115), EC 1.1.1.44
   NADP + 6-Phospho-D-gluconate ⇌ NADPH + CO2 + D-Ribulose5-phosphate  (cytosol)